Organism: Liparis tanakae. Proteins placed by automatic annotation (unreviewed entries).

Member: gamma-glutamyltransferase (EC 2.3.2.2); glutathione gamma-glutamate hydrolase (EC 3.4.19.13). Genes: Ggt1_1 (EYF80_015991, A0A4Z2I9I4)
  an N-terminal (5-L-glutamyl)-[peptide] + an alpha-amino acid = 5-L-glutamyl amino acid + an N-terminal L-alpha-aminoacyl-[peptide] [RHEA:23904]
  an S-substituted glutathione + H2O = an S-substituted L-cysteinylglycine + L-glutamate [RHEA:59468]
  glutathione + H2O = L-cysteinylglycine + L-glutamate [RHEA:28807]

Pathway: glutathione metabolism (sulfur metabolism) in Liparis tanakae.
